Organism: Amaranthus hypochondriacus
Source: AhypochondriacusCyc enzyme list, placed on PMN pathways by enzyme name (computationally predicted pathway/genome database)

Steps:
1. 2 L-glutamate + 2 oxidized ferredoxin [iron-sulfur] cluster <=> 2-oxoglutarate + L-glutamine + 2 reduced ferredoxin [iron-sulfur] cluster + 2 H+ (EC 1.4.7.1)
   enzyme: glutamate dehydrogenase (ferredoxin), encoded by AH006686, AH006688, AH020448

Genes (3): AH006686, AH006688, AH020448

Pathway name: L-glutamate biosynthesis V

Identifier: PWY-4341
Pathway class: L-glutamate Biosynthesis
Evidence in the reference record: computational

Summary (from the reference record of this pathway):
Glutamate synthase (glutamine-oxoglutarate aminotransferase, GOGAT) is an important enzyme involved in ammonia (nitrogen) assimilation. Arabidopsis, like many other plants, has both NADH-dependent and Ferredoxin-dependent GOGAT (Fd-GOGAT). The ferredoxin-dependent GOGAT is the predominant form found in Arabidopsis. There are two genes in Arabidopsis encoding Fd-GOGAT. GLU1 is primarily expressed in the leaves and its expression is induced by light and sucrose, whereas GLU2 is preferentially expressed in roots. GLU1 plays a major role in assimilating the large amount of ammonia released from photorespiration and is also involved in primary nitrogen assimilation in leaves. GLU2 may be involved in primary nitrogen assimilation in roots.
